UDP-N-acetylgalactosamine biosynthesis

Organism: Lactuca sativa
Source: Plant Reactome R-LSA-1119386; GO: UDP-N-acetylgalactosamine biosynthetic process (GO:0019277)

Inferred computationally, by protein orthology, from the curated rice pathway; names of forms and residue numbers follow that pathway's proteins.

Parent pathway: Secondary metabolism

Steps in order:

Step 1. Glucosamine-phosphate N-acetyltransferase
Ac-CoA + GlcN6P => CoA-SH + AcGlcN6P
Takes place in: cytosol
Catalysed by: gene-LSAT_7X37701, glucosamine 6-phosphate N-acetyltransferase activity (EC 2.3.1.4)
Where:
  Ac-CoA = acetyl-CoA(4-)
  GlcN6P = alpha-D-glucosamine 6-phosphate(1-)
  CoA-SH = coenzyme A(4-)
  AcGlcN6P = N-acetyl-D-glucosamine 6-phosphate(2-)
Followed by: step 2

Step 2. Phosphoacetylglucosamine mutase
AcGlcN6P => AcGlcN1P
Takes place in: cytosol
Catalysed by: gene-LSAT_6X66461, phosphoacetylglucosamine mutase activity (EC 5.4.2.3)
Where:
  AcGlcN1P = N-acetyl-alpha-D-glucosamine 1-phosphate(2-)

Participating genes (2): gene-LSAT_6X66461, gene-LSAT_7X37701